L-homocysteine biosynthesis in Natronobacterium gregoryi SP2

Class: Amino-acid biosynthesis. Proteins placed by automatic annotation (unreviewed entries).

Sub-pathway: L-homocysteine from S-adenosyl-L-homocysteine
Step 1 of 1: adenosylhomocysteinase (EC 3.13.2.1). Genes: ahcY (Natgr_1780, L0AIT3)
  S-adenosyl-L-homocysteine + H2O = L-homocysteine + adenosine [RHEA:21708]
